Organism: Chondrus crispus
Source: MapMan bin assignment (Mercator4 X4, Ensembl Plants 39)

Genes assigned to this bin (2):
- CHC_T00008761001 (similar to mRNA binding protein CSP41 precursor)
- CHC_T00001448001 (hypothetical protein)

MapMan bin: RNA processing > organelle machineries > ribonuclease activities > CSP41 endoribonuclease
Identifier: 16.10.2.5
Parent bin: RNA processing > organelle machineries > ribonuclease activities
